Organism: Homo sapiens
Evidence: text mining, prediction, high-throughput screens or automatic expansion of pathway diagrams; not curated as such by hand

Text-mined or predicted regulation:
Transcription factors without a cited paper, each regulates transcription of [this gene product]: CBX2, MBD2 [ReMap, DoRothEA confidence D]; CTCF, E2F1, EGR1, ESR1, FOXA1, GATA2, HNF4A, RUNX1, TAL1, TFAP2C [PAZAR, DoRothEA confidence D]

Target: TDRD9
Identifier: Q8NDG6
Protein name: ATP-dependent RNA helicase TDRD9